Organism: Lentilactobacillus buchneri subsp. silagei CD034. Proteins placed by automatic annotation (unreviewed entries).

Sub-pathway: glycine from L-serine
Step 1 of 1: glycine hydroxymethyltransferase (EC 2.1.2.1). Genes: glyA (LBUCD034_0990, J9W0V1)
  (6R)-5,10-methylene-5,6,7,8-tetrahydrofolate + glycine + H2O = (6S)-5,6,7,8-tetrahydrofolate + L-serine [RHEA:15481]

Pathway: glycine biosynthesis (amino-acid biosynthesis) in Lentilactobacillus buchneri subsp. silagei CD034.
